One subsystem of modelc (27410/27410-group-assigment-12), a genome-scale metabolic model of Vibrio natriegens NBRC 15636 = ATCC 14048 = DSM 759: 3 reactions and 12 genes.
The model file names no subsystems; reactions are grouped by the subsystem or pathway that their identifiers have in BiGG, VMH, KEGG or MetaCyc, so a group may be only a fragment of its pathway.

- ATP [cytosol] + H2O [cytosol] + L-Arginine [extracellular space] -> ADP [cytosol] + L-Arginine [cytosol] + H+ [cytosol] + Phosphate [cytosol]. L-arginine transport via ABC system (EC 3.6.3.21), encoded by WP_024373042.1 or (WP_014231302.1 and WP_014231304.1) or (WP_020335984.1 and WP_020335985.1 and WP_031779261.1).
- ATP [cytosol] + H2O [cytosol] + L-Lysine [extracellular space] -> ADP [cytosol] + H+ [cytosol] + L-Lysine [cytosol] + Phosphate [cytosol]. L-lysine transport via ABC system (EC 3.6.3.21), encoded by WP_014231302.1 and WP_014231304.1.
- ATP [cytosol] + H2O [cytosol] + L-Threonine [extracellular space] -> ADP [cytosol] + H+ [cytosol] + Phosphate [cytosol] + L-Threonine [cytosol]. L-threonine transport via ABC system, encoded by (WP_014233946.1 and WP_020334353.1 and WP_020334354.1) or (WP_014233946.1 and WP_014233948.1 and WP_020333223.1 and WP_020333761.1).

Genes: WP_024373042.1, WP_014231302.1, WP_014231304.1, WP_020335984.1, WP_020335985.1, WP_031779261.1, WP_014233946.1, WP_020334353.1, WP_020334354.1, WP_014233948.1, WP_020333223.1, WP_020333761.1

Subsystem: ATP-driven transport